DUMP biosynthesis in Lineolata rhizophorae

Class: Pyrimidine metabolism. Proteins placed by automatic annotation (unreviewed entries).

Sub-pathway: dUMP from dCTP (dUTP route)
Step 2 of 2: dUTP diphosphatase (EC 3.6.1.23). Genes: BDY21DRAFT_281756 (A0A6A6P7M3)
  dUTP + H2O = dUMP + diphosphate + H(+) [RHEA:10248]
